Regulon: 676743902 targets
Species: Sisymbrium irio
Database: PlantRegMap
Method: promoter scan with the factor's binding motif, no further support

Genes with the motif in their promoter (532):
676695276 676695616 676696330 676697344 676697702 676698032 676698144 676698558 676698680 676698782 676698852 676699190 676699276 676699416 676699488 676699702 676700788 676700980 676701372 676701670 676701872 676702070 676702270 676702656 676702662
676702806 676702838 676703038 676703588 676703764 676703900 676704078 676704166 676704168 676704216 676704218 676704518 676704752 676704754 676705618 676705694 676705972 676706330 676706450 676706542 676706898 676707062 676707294 676707304 676707376
676707508 676707616 676707636 676707732 676707754 676708244 676708278 676708572 676708832 676709126 676709128 676709162 676709274 676709276 676709404 676709542 676709604 676709636 676710354 676710446 676710784 676710910 676710956 676711226 676711426
676711470 676711568 676711998 676712082 676712222 676712224 676712286 676712454 676712506 676712590 676712642 676712704 676712892 676713014 676713122 676713160 676713834 676713958 676714016 676714178 676714294 676715346 676715392 676715792 676715890
676716072 676716110 676716298 676716330 676716420 676716770 676716812 676716954 676716998 676717122 676717322 676717346 676717622 676718042 676718214 676718662 676719008 676719068 676719474 676719644 676719664 676720002 676720208 676720234 676720304
676720652 676721036 676721412 676721650 676721756 676721820 676721888 676721982 676721986 676722030 676722628 676722648 676722734 676722976 676723118 676723556 676723918 676724464 676724608 676724614 676725104 676725394 676725426 676725670 676725774
676725998 676726014 676726198 676726628 676726722 676726844 676727064 676727108 676727266 676727278 676727316 676727318 676727344 676727400 676727558 676727630 676728036 676728570 676728632 676728726 676729110 676729222 676729224 676729322 676729338
676729500 676729546 676729758 676729848 676730010 676730044 676730320 676730658 676731028 676731856 676731912 676731948 676731992 676732004 676732326 676732456 676732468 676732542 676732544 676732588 676732622 676732660 676732962 676733040 676733066
676733570 676734144 676734242 676734408 676734508 676734682 676734700 676734884 676735048 676735078 676735160 676735402 676735448 676735552 676735624 676735626 676735692 676736076 676736688 676737000 676737048 676737344 676737380 676738316 676738632
676739052 676739110 676739426 676739480 676739694 676740110 676740368 676740544 676740712 676740714 676740856 676741038 676741198 676741244 676741348 676741766 676741924 676742030 676742116 676742298 676742390 676743024 676743096 676743888 676743908
676744062 676744276 676744908 676744938 676745048 676745050 676745094 676745732 676745972 676746294 676746548 676746746 676746830 676746886 676747080 676747382 676747754 676747986 676748280 676748318 676748934 676749422 676749942 676750508 676750552
676750800 676750846 676750996 676751580 676751584 676751910 676752092 676752524 676752526 676752596 676752792 676753056 676753058 676753104 676753166 676753184 676753266 676753546 676753558 676753852 676753976 676753978 676754000 676754022 676754326
676754572 676754888 676755260 676755534 676755688 676755824 676755938 676756090 676756170 676756228 676756360 676757008 676757158 676757894 676758050 676758074 676758492 676758582 676759902 676760096 676760384 676760608 676761018 676761472 676761782
676761912 676762096 676762200 676762508 676763272 676763308 676763374 676764024 676764232 676764846 676764858 676765030 676765046 676765166 676765220 676765222 676765454 676765486 676765614 676765662 676765668 676765716 676765854 676765910 676766320
676766478 676766684 676766726 676766762 676766808 676766872 676767250 676767252 676767486 676767998 676768264 676768646 676769166 676769470 676769498 676769606 676769608 676769782 676769784 676770026 676770108 676770124 676770254 676770282 676770300
676770348 676770910 676770960 676771124 676771156 676771244 676771310 676771400 676771420 676771638 676771682 676771760 676771856 676772116 676772152 676772162 676772212 676772252 676772354 676772404 676772976 676773196 676773370 676773460 676773626
676773668 676773678 676773762 676773786 676773822 676774206 676774468 676774482 676774796 676774808 676774924 676775240 676775372 676775492 676775596 676776084 676776098 676776190 676776440 676776566 676776582 676776818 676777190 676777192 676777314
676777434 676777546 676777974 676778028 676778094 676778270 676778838 676778914 676778972 676778978 676779152 676779168 676779304 676779476 676779732 676779756 676779856 676779988 676780210 676780494 676781080 676781262 676781266 676781292 676781872
676781940 676782002 676782334 676782606 676782686 676782702 676782798 676783052 676783138 676783640 676783684 676783756 676783758 676783964 676784142 676784226 676784302 676784490 676784814 676784856 676785040 676786180 676786210 676786242 676786276
676786540 676786766 676787122 676787180 676787198 676787200 676787264 676787400 676787436 676787516 676787812 676787862 676788244 676788304 676788310 676788854 676788884 676789130 676789188 676789264 676789396 676789434 676789472 676789780 676789976
676790064 676790092 676790108 676790316 676790798 676790926 676791110 676791288 676791346 676791488 676791598 676791660 676791956 676792024 676792160 676792248 676792262 676792290 676792626 676792914 676792962 676793062 676793310 676793680 676794052
676794238 676794264 676794284 676794294 676794378 676794798 676795020
